# Lipid metabolism > glycerolipid biosynthesis > phosphatidate > plastidial phosphatidate biosynthesis

Organism: Secale cereale
Source: MapMan bin assignment (PLAZA 5.0)

Lipid metabolism > glycerolipid biosynthesis > phosphatidate > plastidial phosphatidate biosynthesis > dihydroxyacetone phosphate reductase (SFD1) (1):
- GWHGASIY037750

Lipid metabolism > glycerolipid biosynthesis > phosphatidate > plastidial phosphatidate biosynthesis > glycerol-3-phosphate acyltransferase (ATS1) (2):
- GWHGASIY002419
- GWHGASIY002423

Lipid metabolism > glycerolipid biosynthesis > phosphatidate > plastidial phosphatidate biosynthesis > lysophosphatidate acyltransferase (ATS2) (1):
GWHGASIY001987

Identifier: 5.2.1.1
Parent bin: Lipid metabolism > glycerolipid biosynthesis > phosphatidate
Child terms with annotated genes: Lipid metabolism > glycerolipid biosynthesis > phosphatidate > plastidial phosphatidate biosynthesis > dihydroxyacetone phosphate reductase (SFD1) (1); Lipid metabolism > glycerolipid biosynthesis > phosphatidate > plastidial phosphatidate biosynthesis > glycerol-3-phosphate acyltransferase (ATS1) (2); Lipid metabolism > glycerolipid biosynthesis > phosphatidate > plastidial phosphatidate biosynthesis > lysophosphatidate acyltransferase (ATS2) (1)
